EMBL GEMs Spirochaeta thermophila DSM 6578: Starch and sucrose metabolism
Organism: Spirochaeta thermophila DSM 6578
4 reactions and 5 genes.
The model file names no subsystems; reactions are grouped by the subsystem or pathway that their identifiers have in BiGG, VMH, KEGG or MetaCyc, so a group may be only a fragment of its pathway.

1. Beta-glucosidase, EC 3.2.1.74
   H2O + Cellobiose -> 2 D-Glucose  (cytosol)
   Genes: WP_014624419.1 or WP_014625124.1

2. Beta-glucoside kinase
   ATP + H2O + Cellobiose -> ADP + D-Glucose 6-phosphate + D-Glucose + H+  (cytosol)
   Genes: WP_014625388.1

3. Alpha glucosidase, EC 3.2.1.20
   H2O + Maltose -> 2 D-Glucose  (cytosol)
   Genes: WP_014624377.1

4. Maltose phosphorylase, EC 2.4.1.8
   Maltose + Phosphate -> D-Glucose + Beta D Glucose 1 phosphate  (cytosol)
   Genes: WP_014625157.1

Genes: WP_014624419.1, WP_014625124.1, WP_014625388.1, WP_014624377.1, WP_014625157.1